Malonyl-CoA biosynthesis in Ctenopharyngodon idella

Class: Lipid metabolism. Proteins placed by automatic annotation (unreviewed entries).

Other members. Genes: ACACA (E7CCB2), ACC2 (A0A346T4Z3), A0A385DNL9
